One subsystem of Gut microbiome atlas model msp_0545, a genome-scale metabolic model of Pseudoflavonifractor sp. An184 (metagenomic species pangenome msp_0545): 6 reactions.
The model file names no subsystems; reactions are grouped by the subsystem or pathway that their identifiers have in BiGG, VMH, KEGG or MetaCyc, so a group may be only a fragment of its pathway.

1. L-Tyrosine:2-oxoglutarate aminotransferase, EC 2.6.1.1, 2.6.1.1, 2.6.1.9, 2.6.1.5, 2.6.1.57, 2.6.1.9
   2-Oxoglutarate + L-Tyrosine ⇌ L-Glutamate + p-hydroxyphenylpyruvate  (cytosol)

2. rxn03397, EC 2.1.1.-
   S-Adenosyl-L-methionine + 2-Octaprenyl-6-methoxy-1,4-benzoquinone → S-Adenosyl-homocysteine + H+ + 2-Octaprenyl-3-methyl-6-methoxy-1,4-benzoquinone  (cytosol)

3. rxn04674, EC 2.1.1.-
   S-Adenosyl-L-methionine + Demethylphylloquinone → S-Adenosyl-homocysteine + H+ + Vitamin K1  (cytosol)

4. s-adenosylmethione:2-demethylmenaquinol methyltransferase, EC 2.1.1.-
   S-Adenosyl-L-methionine + H+ + 2dmmq7 → S-Adenosyl-homocysteine + mql7  (cytosol)

5. 2-succinyl-5-enolpyruvyl-6-hydroxy-3-cyclohexene-1-carboxylate, EC 2.2.1.9
   2-Oxoglutarate + H+ + Isochorismate → CO2 + 2-Succinyl-5-enolpyruvyl-6-hydroxy-3-cyclohexene-1-carboxylate  (cytosol)

6. 2-succinyl-6-hydroxy-2,4-cyclohexadiene-1-carboxylate synthase, EC 4.2.99.20
   2-Succinyl-5-enolpyruvyl-6-hydroxy-3-cyclohexene-1-carboxylate → Pyruvate + SHCHC  (cytosol)

Subsystem: Ubiquinone and other terpenoid-quinone biosynthesis